Clusters of the STRING functional association network
Organism: Clostridioides difficile 630

Mixed, incl. Cytokinetic process, and ACT domain: lexA, CAJ68807.1, CAJ68808.1, CAJ68809.1, spoVS, spoVG
Mixed, incl. Ell wall binding domain 2 (CWB2), and Polysaccharide biosynthetic process: cwp27, CAJ67266.2, cwpV, CAJ67456.2, cwp16, cwp17, cwp18, CAJ67987.1, CAJ68261.1, CAJ68274.1, EcsC, cwp13, cwp23, CAJ68818.1, cwp28, isp, CAJ69287.1, CAJ69404.1, cwp29, CAJ69406.1, cwp22, CAJ69604.1, cwp14, CAJ69649.1, cwp19, CapD, CAJ69658.1, tuaG, TuaG2, CAJ69662.1, CAJ69663.1, CAJ69664.1, CAJ69665.1, CAJ69666.1, manC, mviN, CAJ69671.1, cwp6, CAJ69673.1, cwp5, cwp84, GtcA, cwp66, CAJ69678.1, cwp2, slpA, cwp12, cwp11, cwp10, CAJ69685.1, cwp9, cwp8, cwp21, CAJ70090.1
Ell wall binding domain 2 (CWB2), and Polysaccharide biosynthetic process: cwpV, CAJ67456.2, cwp16, cwp17, cwp18, CAJ67987.1, CAJ68261.1, CAJ68274.1, EcsC, cwp13, cwp23, CAJ68818.1, cwp28, isp, CAJ69287.1, cwp22, CAJ69604.1, cwp14, CAJ69649.1, cwp19, CapD, CAJ69658.1, tuaG, TuaG2, CAJ69662.1, CAJ69663.1, CAJ69664.1, CAJ69665.1, CAJ69666.1, manC, mviN, CAJ69671.1, cwp6, CAJ69673.1, cwp5, cwp84, GtcA, cwp66, CAJ69678.1, cwp2, slpA, cwp12, cwp11, cwp10, CAJ69685.1, cwp9, cwp8, cwp21, CAJ70090.1
Ell wall binding domain 2 (CWB2), and Polysaccharide biosynthetic process: cwpV, CAJ67456.2, cwp16, cwp17, CAJ68274.1, EcsC, cwp13, cwp23, CAJ68818.1, cwp28, CAJ69604.1, CapD, CAJ69658.1, tuaG, TuaG2, CAJ69662.1, CAJ69663.1, CAJ69664.1, CAJ69665.1, CAJ69666.1, manC, mviN, CAJ69671.1, cwp84, GtcA, cwp66, CAJ69678.1, cwp2, slpA, cwp12, cwp11, cwp10, CAJ69685.1, cwp9, cwp8, cwp21, CAJ70090.1
Ell wall binding domain 2 (CWB2), and Conserved phage C-terminus (Phg_2220_C): cwpV, CAJ67456.2, cwp16, cwp17, CAJ68274.1, EcsC, cwp13, cwp23, CAJ68818.1, cwp28, CAJ69604.1, cwp66, CAJ69678.1, cwp2, slpA, cwp12, cwp11, cwp10, CAJ69685.1, cwp9, cwp8, cwp21, CAJ70090.1
Ell wall binding domain 2 (CWB2), and Galactose-binding-like domain superfamily: cwpV, cwp16, cwp17, CAJ68274.1, EcsC, cwp13, cwp23, CAJ68818.1, CAJ69604.1, slpA, cwp12, cwp11, cwp10, CAJ69685.1, cwp9, cwp21
CAP domain, and Ell wall binding domain 2 (CWB2): cwp16, CAJ68274.1, cwp13, CAJ68818.1, CAJ69604.1, slpA, cwp12, cwp11, cwp10, CAJ69685.1, cwp9
Mixed, incl. Lectin-like domain, and CAP domain: CAJ68274.1, cwp13, CAJ68818.1, CAJ69604.1, cwp9
Immunoglobulin-like fold, and Ell wall binding domain 2 (CWB2): slpA, cwp12, cwp11, cwp10, CAJ69685.1
Polysaccharide biosynthetic process, and Peptidoglycan transport: CapD, CAJ69658.1, tuaG, TuaG2, CAJ69662.1, CAJ69663.1, CAJ69664.1, CAJ69665.1, CAJ69666.1, manC, mviN, CAJ69671.1
Glycosyltransferase like family 2, and CDP-glycerol glycerophosphotransferase: TuaG2, CAJ69663.1, CAJ69664.1, CAJ69665.1, CAJ69666.1
RNA helicase activity, and K Homology domain, type 1: CshA1, CshA2, rng, pnp, csdA
SH3-like domain, bacterial-type, and Ell wall binding domain 2 (CWB2): cwp18, CAJ67987.1, CAJ68261.1, isp, CAJ69287.1, cwp22, cwp14, CAJ69649.1, cwp19, cwp6, CAJ69673.1, cwp5
SH3-like domain, bacterial-type, and Cell wall/choline-binding repeat: CAJ67987.1, CAJ69287.1, cwp22, cwp14, CAJ69649.1
Peptidase S8, subtilisin, Asp-active site, and Ell wall binding domain 2 (CWB2): cwp18, isp, cwp19, CAJ69673.1, cwp5
Mixed, incl. Tail specific protease, and Putative nitroreductase TM1586: CAJ67676.1, CAJ67677.1, cwp25, CAJ67976.1, CAJ68479.1, CAJ68480.1, CAJ69955.1
Mixed, incl. G5 domain, and Protein of unknown function DUF881: CAJ68159.1, acd, CAJ68299.1, CAJ68300.1, CAJ68301.1, CAJ68439.1, CAJ69367.1, CAJ69533.1, CAJ69534.1, CAJ69535.1, CAJ70194.1
Protein of unknown function DUF881, and 3D domain: CAJ68439.1, CAJ69533.1, CAJ69534.1, CAJ69535.1, CAJ70194.1
Mixed, incl. SH3-like domain, bacterial-type, and Response to metal ion: CAJ67005.1, CAJ69605.1, CAJ69656.1, zmp1, CAJ69719.1, CAJ70143.2
GTP binding domain, and Pseudouridine synthase, RluC/RluD: CAJ67531.1, obgE, CAJ68114.1, rsfS, CAJ69486.1, engB
Mixed, incl. Tetratricopeptide repeat 1, and PepSY domain: CAJ68085.1, CAJ68086.1, cwp26, CAJ68088.1, CCA62816.1
Mixed, incl. LytR_cpsA_psr family, and RNA capping: CAJ67901.1, CAJ67902.1, CAJ68011.1, CAJ68012.1, CAJ68015.1, CAJ68018.1, CAJ69653.1, CAJ69654.1
Mostly uncharacterized, incl. Bacterial capsule synthesis protein PGA_cap, and MORN repeat: tadA, CAJ67421.1, CAJ67422.1, CAJ67522.1, CAJ67523.1, CAJ67698.1, CAJ67699.1, CAJ67700.1, CAJ68234.1, CAJ68358.1, CAJ69032.2, CAJ69127.2, CAJ69128.1, CAJ69156.1, CAJ69280.1, garK, CAJ70151.2, CAJ70359.1
Mostly uncharacterized, incl. Macro domain-like, and Peptidase S8, subtilisin, Asp-active site: CAJ67421.1, CAJ67422.1, CAJ67698.1, CAJ67699.1, CAJ67700.1, CAJ68234.1, CAJ69032.2, CAJ69127.2, CAJ69128.1, CAJ69156.1, CAJ70151.2
Mixed, incl. Peptidase S8, subtilisin, Asp-active site, and Biological process involved in interaction with host: CAJ67421.1, CAJ67422.1, CAJ68234.1, CAJ69156.1, CAJ70151.2
Mixed, incl. Bacterial capsule synthesis protein PGA_cap, and MORN repeat: tadA, CAJ67522.1, CAJ67523.1, CAJ68358.1, CAJ69280.1, garK, CAJ70359.1
Mostly uncharacterized, incl. L,D-transpeptidase catalytic domain, and Lipoprotein: CAJ66968.1, CapA, cfa, CAJ67000.1, CAJ67353.1, CAJ67383.1, CAJ67418.1, CAJ67496.1, CAJ67572.1, CAJ67643.1, CAJ68269.1, CAJ68270.1, CAJ68561.1, CAJ68562.1, CAJ68937.2, CCA62851.1, CAJ68940.1, CAJ68941.1, CAJ68942.1, CAJ68943.1, CAJ69029.1, CAJ69114.1, CAJ69231.1, CAJ69639.1, CAJ69734.1, CAJ69735.1, CAJ69736.1, CAJ69855.1, CAJ69856.1, CAJ69857.1, CAJ69901.2, CAJ69930.1, CAJ69931.1, CAJ69932.1, CAJ69933.1, CAJ70504.1
Mostly uncharacterized, incl. Stringent response, and Methyltransferase domain: CAJ66968.1, cfa, CAJ67000.1, CAJ67418.1, CAJ67496.1, CAJ67572.1, CAJ67643.1, CAJ68937.2, CCA62851.1, CAJ68940.1, CAJ68941.1, CAJ68942.1, CAJ68943.1, CAJ69029.1, CAJ69114.1, CAJ69639.1, CAJ69734.1, CAJ69735.1, CAJ69736.1, CAJ69930.1, CAJ69931.1, CAJ69932.1, CAJ69933.1, CAJ70504.1
Mostly uncharacterized, incl. Stringent response, and Methyltransferase domain: CAJ66968.1, cfa, CAJ67000.1, CAJ67418.1, CAJ67496.1, CAJ67572.1, CAJ67643.1, CAJ69029.1, CAJ69114.1, CAJ69639.1, CAJ69734.1, CAJ69735.1, CAJ69736.1, CAJ69930.1, CAJ69931.1, CAJ69932.1, CAJ69933.1, CAJ70504.1
Mostly uncharacterized, incl. Stringent response, and Von Willebrand factor (vWF) type A domain: CAJ66968.1, CAJ67643.1, CAJ69029.1, CAJ69114.1, CAJ69639.1, CAJ69734.1, CAJ69735.1, CAJ69736.1, CAJ69930.1, CAJ69931.1, CAJ69932.1, CAJ69933.1
Mixed, incl. Von Willebrand factor (vWF) type A domain, and ATPase, AAA-type, core: CAJ66968.1, CAJ67643.1, CAJ69639.1, CAJ69931.1, CAJ69932.1
Mixed, incl. Transition metal ion transmembrane transporter activity: CAJ69029.1, CAJ69114.1, CAJ69734.1, CAJ69735.1, CAJ69736.1
Mostly uncharacterized, incl. TPR repeat: CAJ68937.2, CCA62851.1, CAJ68940.1, CAJ68941.1, CAJ68942.1, CAJ68943.1
Mixed, incl. L,D-transpeptidase catalytic domain, and Citrate transporter-like domain: CapA, CAJ67353.1, CAJ67383.1, CAJ68269.1, CAJ68270.1, CAJ68561.1, CAJ68562.1, CAJ69231.1, CAJ69855.1, CAJ69856.1, CAJ69857.1, CAJ69901.2
Mixed, incl. L,D-transpeptidase catalytic domain, and B3/4 domain: CAJ67353.1, CAJ67383.1, CAJ69855.1, CAJ69856.1, CAJ69857.1, CAJ69901.2
Mixed, incl. Citrate transporter-like domain, and Hedgehog signalling/DD-peptidase zinc-binding domain superfamily: CapA, CAJ68269.1, CAJ68270.1, CAJ68561.1, CAJ68562.1, CAJ69231.1
Mixed, incl. Major facilitator superfamily domain, and Bacterial regulatory proteins, tetR family: CAJ67136.1, CAJ67137.1, CAJ68242.2, CAJ68243.1, CAJ68266.1, PqqD, CAJ68361.1, CAJ68833.1, TrpP, CAJ68904.1, CAJ69131.2, CAJ69134.1, CAJ69135.1, CAJ69143.1, CAJ69144.1, CAJ69145.1, CAJ69345.1, CAJ69391.1, LinCd, CD630_28250, CAJ69714.1, CAJ69715.1, CAJ69717.1, ribZ, CAJ70521.1
Mixed, incl. Major facilitator superfamily domain, and Bacterial regulatory proteins, tetR family: CAJ67136.1, CAJ67137.1, CAJ68242.2, CAJ68243.1, CAJ68266.1, PqqD, CAJ68361.1, CAJ68833.1, TrpP, CAJ68904.1, CAJ69143.1, CAJ69144.1, CAJ69145.1, CAJ69345.1, CAJ69391.1, LinCd, CAJ69717.1, ribZ, CAJ70521.1
Mixed, incl. Oligopeptide transport, and Coenzyme PQQ synthesis protein D (PqqD): CAJ68266.1, PqqD, CAJ68361.1, CAJ68833.1, TrpP, CAJ68904.1, CAJ69143.1, CAJ69144.1, CAJ69145.1, CAJ69717.1, CAJ70521.1
Mixed, incl. Oligopeptide transmembrane transport, and Coenzyme PQQ synthesis protein D (PqqD): CAJ68266.1, PqqD, CAJ68361.1, TrpP, CAJ68904.1, CAJ69717.1
